16S rRNA modification in Antarctobacter heliothermus SMS3

Genome GCF_002237555.1 (Alphaproteobacteria); 12 of 16 orthologous groups present.

- RsmA, 16S rRNA A1518 and A1519 N6-dimethyltransferase RsmA/KsgA/DIM1 (COG0030; EC 2.1.1.182): ANTHELSMS3_RS14765 (WP_094035537.1, 280 aa)
- RsmB, 16S rRNA C967 or C1407 C5-methylase, RsmB/RsmF family (COG0144; EC 2.1.1.176): ANTHELSMS3_RS09935 (WP_094034728.1, 415 aa), ANTHELSMS3_RS17540 (WP_094036011.1, 391 aa)
- RsmC, 16S rRNA G1207 or 23S rRNA G1835 methylase RsmC/RlmG (COG2813; EC 2.1.1.172;EC 2.1.1.174): ANTHELSMS3_RS07810 (WP_094034379.1, 329 aa)
- RsmD, 16S rRNA G966 N2-methylase RsmD (COG0742; EC 2.1.1.171): ANTHELSMS3_RS00775 (WP_094033211.1, 186 aa)
- RsmE, 16S rRNA U1498 N3-methylase RsmE (COG1385; EC 2.1.1.193): ANTHELSMS3_RS10025 (WP_094034743.1, 242 aa)
- RsmG, 16S rRNA G527 N7-methylase RsmG (COG0357; EC 2.1.1.170): ANTHELSMS3_RS05135 (WP_094033939.1, 205 aa)
- RmsH, 16S rRNA C1402 N4-methylase RsmH (COG0275; EC 2.1.1.199): ANTHELSMS3_RS21040 (WP_094036583.1, 333 aa)
- RsmI, 16S rRNA C1402 (ribose-2'-O) methylase RsmI (COG0313; EC 2.1.1.198): ANTHELSMS3_RS07975 (WP_254694881.1, 295 aa)
- RimM, 16S rRNA maturation factor RimM (COG0806): ANTHELSMS3_RS07220 (WP_094034282.1, 174 aa)
- RsuA, 16S rRNA U516 or 23S rRNA U2605 pseudouridylate synthase RsuA (COG1187; EC 5.4.99.19): ANTHELSMS3_RS07780 (WP_094034374.1, 279 aa), ANTHELSMS3_RS07790 (WP_094034376.1, 184 aa)
- YbeY, 16S rRNA maturation RNase YbeY (COG0319): ANTHELSMS3_RS09260 (WP_094034616.1, 177 aa)
- RlmE, 16S rRNA U1369 methylase RlmE/FtsJ (COG0293): ANTHELSMS3_RS15745 (WP_094035699.1, 242 aa)
Not found in this genome: IMP4 (COG2136), Nop10 (COG2260), Tsr3 (COG2042), GAR1 (COG3277)
